Organism: Manihot esculenta
Source: PlantRegMap
Method: promoter motif matches that lie in conserved elements or pass the FunTFBS conservation filter

Targets with a motif in a conserved element (15):
Manes.02G124700 Manes.01G074800 Manes.17G081100 Manes.18G037600 Manes.05G040600 Manes.01G254600 Manes.14G010800 Manes.06G150800 Manes.01G208200 Manes.S026700 Manes.16G025900 Manes.14G022100 Manes.13G143500 Manes.06G080400 Manes.05G144000

Regulon: Manes.16G023800 targets
